A KEGG organism pathway
Organism: Pyrococcus sp. ST04 (Prokaryotes > Archaea > Methanobacteriota > Pyrococcus)
Genes are placed on KEGG's reference pathway by orthology. The organism may not use every step.

[Genes]
* Py04_1606: anthranilate synthase component I [K01657; EC 4.1.3.27]
* Py04_1607: anthranilate synthase component II [K01658; EC 4.1.3.27]
* Py04_0995: hypothetical protein [K20276]
* Py04_0551: putative dipeptide transport protein precursor [K02035]
* Py04_1343: dipeptide ABC transporter dipeptide-binding protein [K02035]
* Py04_0344: putative peptide ABC transporter periplasmic protein [K02035]
* Py04_1018: dipeptide ABC transporter dipeptide binding protein [K02035]
* Py04_0552: putative dipeptide ABC transporter permease [K02033]
* Py04_1342: dipeptide transport system permease [K02033]
* Py04_0345: oligopeptide transport system permease appB [K02033]
* Py04_1017: dipeptide ABC transporter permease [K02033]
* Py04_0553: putative oligopeptide transport system permease AppC [K02034]
* Py04_1341: dipeptide ABC transporter permease [K02034]
* Py04_0346: oligopeptide transport system permease appC [K02034]
* Py04_1016: dipeptide ABC transporter permease [K02034]
* Py04_0554: putative peptide ABC uptake protein [K02031]
* Py04_0347: ABC transport ATP binding protein [K02031]
* Py04_1015: dipeptide ABC transporter ATPase [K02031]
* Py04_1340: peptide ABC transporter atp-binding protein [K02031]
* Py04_1339: dipeptide ABC transporter ATP-binding protein [K02032]
* Py04_0348: dipeptide ABC transporter ATP-binding protein [K02032]
* Py04_1683: preprotein translocase subunit SecY [K03076]
* Py04_1556: signal recognition particle receptor [K03110]
* Py04_1586: signal recognition particle protein Srp54 [K03106; EC 3.6.5.4]

This pathway is Quorum sensing - Pyrococcus sp. ST04.
KEGG pathway pys02024
Class: Cellular Processes > Cellular community - prokaryotes
